NAD(+) biosynthesis in Acidithiobacillus ferrooxidans ATCC 23270

Class: Cofactor biosynthesis. Proteins placed by automatic annotation (unreviewed entries).

Sub-pathway: NAD(+) from deamido-NAD(+) (L-Gln route)
Step 1 of 1: NAD(+) synthase (glutamine-hydrolyzing) (EC 6.3.5.1). Genes: nadE (AFE_0428, B7J4H1)
  deamido-NAD(+) + L-glutamine + ATP + H2O = L-glutamate + AMP + diphosphate + NAD(+) + H(+) [RHEA:24384]

Sub-pathway: iminoaspartate from L-aspartate (oxidase route)
Step 1 of 1: L-aspartate oxidase (EC 1.4.3.16). Genes: nadB (AFE_1392, B7J9J4)
  L-aspartate + O2 = iminosuccinate + H2O2 [RHEA:25876]

Sub-pathway: quinolinate from iminoaspartate
Step 1 of 1: quinolinate synthase (EC 2.5.1.72). Genes: nadA (AFE_0057, B7J3F8)
  iminosuccinate + dihydroxyacetone phosphate = quinolinate + phosphate + 2 H2O + H(+) [RHEA:25888]

Sub-pathway: nicotinate D-ribonucleotide from quinolinate
Step 1 of 1: nicotinate-nucleotide diphosphorylase (carboxylating) (EC 2.4.2.19). Genes: nadC (AFE_2206, B7J5J4)
  nicotinate beta-D-ribonucleotide + CO2 + diphosphate = quinolinate + 5-phospho-alpha-D-ribose 1-diphosphate + 2 H(+) [RHEA:12733]
